# Cell cycle organisation > DNA replication > elongation > DNA-tracking platform > PCNA sliding clamp loader complex > component RFC1

Organism: Carpinus fangiana
Source: MapMan bin assignment (PLAZA 5.0)

Genes assigned to this bin (1):
- Cfa025270

Identifier: 13.2.3.4.2.1
Parent bin: Cell cycle organisation > DNA replication > elongation > DNA-tracking platform > PCNA sliding clamp loader complex
